Organism: Gordonia malaquae NBRC 108250. Proteins placed by automatic annotation (unreviewed entries).

Sub-pathway: 5-phospho-alpha-D-ribose 1-diphosphate from D-ribose 5-phosphate (route I)
Step 1 of 1: ribose-phosphate diphosphokinase (EC 2.7.6.1). Genes: prs (GM1_029_00480, M3UMK9)
  D-ribose 5-phosphate + ATP = 5-phospho-alpha-D-ribose 1-diphosphate + AMP + H(+) [RHEA:15609]

Pathway: 5-phospho-alpha-D-ribose 1-diphosphate biosynthesis (metabolic intermediate biosynthesis) in Gordonia malaquae NBRC 108250.
